Pyrimidine biosynthesis in Actinocatenispora sera NBRC 101916

Genome GCF_018324685.1 (Actinomycetota); 9 of 10 orthologous groups present.

- PyrB, Asparta (COG0540; Hte carbamoyltransferase, catalytic subunit): Asera_RS23295 (WP_030447326.1, 304 aa)
- AllB, Dihydroorotase (COG0044; EC 3.5.2.3): Asera_RS14820 (WP_030448468.1, 491 aa), Asera_RS23290 (WP_030447325.1, 445 aa), Asera_RS27960 (WP_244844057.1, 509 aa)
- PyrD, Dihydroorotate dehydrogenase (COG0167; EC 1.3.5.2): Asera_RS23275 (WP_051802545.1, 368 aa)
- PyrE, Orotate phosphoribosyltransferase (COG0461; EC 2.4.2.10): Asera_RS04690 (WP_030449205.1, 178 aa), Asera_RS30635 (WP_030447058.1, 175 aa)
- PyrF, Orotidine-5'-phosphate decarboxylase (COG0284; EC 4.1.1.23): Asera_RS23270 (WP_030447321.1, 284 aa)
- Adk, Adenylate kinase (COG0563; EC 2.7.4.3): Asera_RS02045 (WP_084132542.1, 182 aa), Asera_RS10605 (WP_212804550.1, 217 aa)
- PyrH, Uridylate kinase (COG0528; EC 2.7.4.22): Asera_RS25735 (WP_030446454.1, 262 aa)
- Ndk, Nucleoside diphosphate kinase (COG0105; EC 2.7.4.6): Asera_RS23110 (WP_030447291.1, 164 aa), Asera_RS30720 (WP_030447075.1, 135 aa)
- PyrG, CTP synthase (UTP-ammonia lyase) (COG0504; EC 6.3.4.2): Asera_RS21960 (WP_030449946.1, 586 aa)
Not found in this genome: PyrC (COG0418)
